# Selenocompound metabolism - Erythrobacter mangrovi
KEGG pathway emv00450
Organism: Erythrobacter mangrovi (Prokaryotes > Bacteria > Alphaproteobacteria > Erythrobacter)
Genes are placed on KEGG's reference pathway by orthology. The organism may not use every step.
Only part of this genome's gene assignments is listed here.
Class: Metabolism > Metabolism of other amino acids

[Reactions]
- L-Selenocysteine => L-Alanine + Hydrogen selenide. L-Selenocysteine + Reduced acceptor <=> Hydrogen selenide + L-Alanine + Acceptor (R03599, EC 4.4.1.16). Catalysed by cysteine desulfurase / selenocysteine lyase: HQR01_05475.
- Selenate => Adenylyl selenate. ATP + Selenate <=> Diphosphate + Adenylyl selenate (R04929, EC 2.7.7.4). Catalysed by bifunctional enzyme CysN/CysC: cysN (HQR01_14215); sulfate adenylyltransferase subunit 2: cysD (HQR01_14220).
- L-Selenocystathionine => Selenohomocysteine. L-Selenocystathionine + H2O <=> Selenohomocysteine + Ammonia + Pyruvate (R04941, EC 4.4.1.13). Catalysed by cysteine-S-conjugate beta-lyase: metC (HQR01_01320).
- Selenohomocysteine => L-Selenomethionine. Selenohomocysteine + 5-Methyltetrahydropteroyltri-L-glutamate <=> L-Selenomethionine + Tetrahydropteroyltri-L-glutamate (R09365, EC 2.1.1.13). Catalysed by 5-methyltetrahydrofolate--homocysteine methyltransferase: metH (HQR01_12705), HQR01_12710.
- L-Selenomethionine => Methaneselenol. L-Selenomethionine + H2O <=> Methaneselenol + Ammonia + 2-Oxobutanoate (R04770, EC 4.4.1.11). Catalysed by methionine-gamma-lyase: HQR01_03295.
- L-Selenomethionine => Selenomethionyl-tRNA(Met). ATP + L-Selenomethionine + tRNA(Met) <=> AMP + Diphosphate + Selenomethionyl-tRNA(Met) (R04773, EC 6.1.1.10). Catalysed by methionyl-tRNA synthetase: HQR01_09595.
- Selenite => Hydrogen selenide. Hydrogen selenide + 3 NADP+ + 3 H2O <=> Selenite + 3 NADPH + 5 H+ (R03596, EC 1.8.1.9). Catalysed by thioredoxin reductase (NADPH): trxB (HQR01_11920).
- Methylselenic acid => Methaneselenol. 2 NADPH + 2 H+ + Methylselenic acid <=> 2 NADP+ + 2 H2O + Methaneselenol (R09372, EC 1.8.1.9). Catalysed by thioredoxin reductase (NADPH): trxB.
